A KEGG organism pathway
Organism: Dietzia kunjamensis (Prokaryotes > Bacteria > Actinomycetota > Dietzia)
The steps and any description are KEGG's general ones. This genome's genes are matched to them by orthology.

Reaction sequence 1
1. Sulfate <=> Adenylyl sulfate. ATP + Sulfate <=> Diphosphate + Adenylyl sulfate (R00529, EC 2.7.7.4). Catalysed by bifunctional enzyme CysN/CysC: cysC (NHB83_12645); sulfate adenylyltransferase subunit 2: cysD (NHB83_12650).
2. Adenylyl sulfate => 3'-Phosphoadenylyl sulfate. ATP + Adenylyl sulfate <=> ADP + 3'-Phosphoadenylyl sulfate (R00509, EC 2.7.1.25). Catalysed by bifunctional enzyme CysN/CysC: cysC.
3. 3'-Phosphoadenylyl sulfate => Sulfite. Thioredoxin + 3'-Phosphoadenylyl sulfate <=> Thioredoxin disulfide + Sulfite + Adenosine 3',5'-bisphosphate (R02021, EC 1.8.4.8). Catalysed by phosphoadenosine phosphosulfate reductase: NHB83_00750.
4. Sulfite <=> Hydrogen sulfide. Hydrogen sulfide + 6 Oxidized ferredoxin + 3 H2O <=> Sulfite + 6 Reduced ferredoxin + 6 H+ (R00859, EC 1.8.7.1). Catalysed by sulfite reductase (ferredoxin): NHB83_00745.

Reaction sequence 2
1. L-Serine => O-Acetyl-L-serine. L-Serine + Acetyl-CoA <=> O-Acetyl-L-serine + CoA (R00586, EC 2.3.1.30). Catalysed by serine O-acetyltransferase: cysE (NHB83_00985), NHB83_15665.
2. O-Acetyl-L-serine + Hydrogen sulfide => L-Cysteine. O-Acetyl-L-serine + Hydrogen sulfide <=> L-Cysteine + Acetate (R00897, EC 2.5.1.47). Catalysed by cysteine synthase: cysK (NHB83_00990).

Further reactions
  3'-Phosphoadenylyl sulfate => Adenylyl sulfate. 3'-Phosphoadenylyl sulfate + H2O <=> Adenylyl sulfate + Orthophosphate (R00508, EC 3.1.3.7). Catalysed by 3'(2'), 5'-bisphosphate nucleotidase: NHB83_03005, NHB83_11455, NHB83_12615; bifunctional oligoribonuclease and PAP phosphatase NrnA: NHB83_08540.
  O-Succinyl-L-homoserine + Hydrogen sulfide => Succinate + L-Homocysteine. O-Succinyl-L-homoserine + Hydrogen sulfide <=> L-Homocysteine + Succinate (R01288, EC 2.5.1.-). Catalysed by O-succinylhomoserine sulfhydrylase: NHB83_14380.
  Hydrogen sulfide => Polysulfide. n Hydrogen sulfide + n Quinone <=> Polysulfide + n Hydroquinone (R10152, EC 1.8.5.4). Catalysed by sulfide:quinone oxidoreductase: NHB83_12755.
  Thiosulfate => Sulfite. Thiosulfate + Cyanide ion <=> Sulfite + Thiocyanate (R01931, EC 2.8.1.1). Catalysed by thiosulfate/3-mercaptopyruvate sulfurtransferase: NHB83_03530, NHB83_11660, NHB83_14555, NHB83_17455.
  L-Homoserine => O-Succinyl-L-homoserine. Succinyl-CoA + L-Homoserine <=> CoA + O-Succinyl-L-homoserine (R01777, EC 2.3.1.46). Catalysed by homoserine O-acetyltransferase/O-succinyltransferase: NHB83_04120.
  Taurine => Sulfite. Taurine + 2-Oxoglutarate + Oxygen <=> Sulfite + Aminoacetaldehyde + Succinate + CO2 (R05320, EC 1.14.11.17). Catalysed by taurine dioxygenase: NHB83_12765.
  Alkanesulfonate => Sulfite. Alkanesulfonate + Reduced FMN + Oxygen <=> Aldehyde + FMN + Sulfite + H2O (R07210, EC 1.14.14.5). Catalysed by FMN reductase: NHB83_10055.
  Methanesulfonic acid => Sulfite. Methanesulfonic acid + Reduced FMN + Oxygen <=> FMN + Sulfite + H2O + Formaldehyde (R10206, EC 1.14.14.34, 1.14.14.5). Catalysed by FMN reductase: NHB83_10055.

This pathway is Sulfur metabolism - Dietzia kunjamensis.
KEGG pathway dkn00920
Class: Metabolism > Energy metabolism

Modules complete in this genome
  Cysteine biosynthesis, serine => cysteine (M00021)
  Assimilatory sulfate reduction, sulfate => H2S (M00176)
